Organism: Paracoccus litorisediminis. Proteins placed by automatic annotation (unreviewed entries).

Sub-pathway: menaquinol from 1,4-dihydroxy-2-naphthoate
Step 2 of 2: demethylmenaquinone methyltransferase (EC 2.1.1.163); 2-methoxy-6-polyprenyl-1,4-benzoquinol methylase (EC 2.1.1.201). Genes: ubiE (GL300_01970, A0A844HEW3)
  a 2-demethylmenaquinol + S-adenosyl-L-methionine = a menaquinol + S-adenosyl-L-homocysteine + H(+) [RHEA:42640]
  a 2-methoxy-6-(all-trans-polyprenyl)benzene-1,4-diol + S-adenosyl-L-methionine = a 5-methoxy-2-methyl-3-(all-trans-polyprenyl)benzene-1,4-diol + S-adenosyl-L-homocysteine + H(+) [RHEA:28286]

Not placed at a step:
Other members. Genes: menC (GL300_13300, A0A844HJY3), menC (GL300_14275, A0A844HMR8)

Pathway: menaquinone biosynthesis (quinol/quinone metabolism) in Paracoccus litorisediminis.
